Carbohydrate-active enzymes of one genome, by CAZy family (locus or protein name [GenBank protein]).
Glycoside Hydrolases (GH) in 20 proteins; GlycosylTransferases (GT) in 41 proteins; Carbohydrate Esterases (CE) in 3 proteins; Carbohydrate-Binding Modules (CBM) in 7 proteins

GH2 (1): OCT39_04515 (fragment) [UYG00835.1]
GH3 (2): OCT39_02925 [UYG00529.1]; OCT39_07630 (NagZ) [UYG01411.1]
GH13 (1): OCT39_10850 [UYF98730.1]
GH23 (3): OCT39_02845 (MltF) [UYG00514.1]; OCT39_10065 [UYF98579.1]; OCT39_08240 (fragment) [UYG01671.1]
GH23+CBM50 (1): OCT39_09220 [UYF98417.1]
GH31 (1): OCT39_10525 [UYF98670.1]
GH73 (1): OCT39_00415 (FlgJ) [UYG00049.1]
GH103 (2): OCT39_11220 [UYF98800.1]; OCT39_07180 (MltB) [UYG01328.1]
GH105 (1): OCT39_04215 [UYG00776.1]
GH186 (1): OCT39_04760 [UYG00879.1]
GHnc (3): OCT39_01595 [UYG00274.1]; OCT39_09585 (MltG) [UYF98488.1]; OCT39_07185 [UYG01329.1]
GT1 (1): OCT39_02830 [UYG00511.1]
GT2 (7): OCT39_10990 [UYF98757.1]; OCT39_00060 [UYF99984.1]; OCT39_01255 [UYG00210.1]; OCT39_13695 [UYF99272.1]; OCT39_13675 [UYF99268.1]; OCT39_07350 (PgaC) [UYG01362.1]; OCT39_04755 (MdoH) [UYG00878.1]
GT2+GT2+GT4 (1): OCT39_10985 [UYF98756.1]
GT4 (13): OCT39_13670 [UYF99267.1]; OCT39_01260 [UYG00211.1]; OCT39_00070 [UYF99986.1]; OCT39_11420 [UYF98836.1]; OCT39_13685 [UYF99270.1]; OCT39_02930 [UYG00530.1]; OCT39_02405 [UYG00428.1]; OCT39_01130 [UYG00185.1]; OCT39_11030 [UYF98765.1]; OCT39_01265 [UYG00212.1]; OCT39_08525 [UYG01576.1]; OCT39_04725 [UYG00874.1]; OCT39_05080 [UYG00940.1]
GT4+GT4 (1): OCT39_11005 [UYF98760.1]
GT9 (3): OCT39_00080 [UYF99988.1]; OCT39_00050 (WaaF) [UYF99982.1]; OCT39_00065 [UYF99985.1]
GT19 (1): OCT39_14530 (LpxB) [UYF99430.1]
GT28 (1): OCT39_09770 (MurG) [UYF98523.1]
GT30 (1): OCT39_00090 (WaaA) [UYF99990.1]
GT51 (3): OCT39_13170 [UYF99170.1]; OCT39_12575 (MtgA) [UYF99059.1]; OCT39_11560 [UYF98863.1]
GT81 (1): OCT39_10865 [UYF98732.1]
GT84+GH189+GH94 (1): OCT39_12300 [UYF99008.1]
GT119 (2): OCT39_09775 (FtsW) [UYF98524.1]; OCT39_07175 (RodA) [UYG01327.1]
GT121 (2): OCT39_10895 [UYF98738.1]; OCT39_13630 [UYF99259.1]
GT122 (1): OCT39_13680 [UYF99269.1]
GTnc (1): OCT39_01250 [UYG00209.1]
CE4 (1): OCT39_03300 (PuuE) [UYG00594.1]
CE4+GH153 (1): OCT39_07355 (PgaB) [UYG01363.1]
CE11 (1): OCT39_09740 (LpxC) [UYF98518.1]
CBM35+CBM35+CBM35+CBM35+CBM35+CBM35+CBM35+CBM35+CBM6+CBM6+CBM6+CBM6 (1): OCT39_06245 [UYG01146.1]
CBM50 (3): OCT39_13535 [UYF99240.1]; OCT39_12725 [UYF99089.1]; OCT39_10145 [UYF98594.1]
CBM50+CBM50 (1): OCT39_08705 [UYG01608.1]

Together, these records describe Halomonas sp. GD1P12.